Glycolysis in Roseicitreum antarcticum ZS2-28

Genome GCF_014681765.1 (Alphaproteobacteria); 10 of 18 orthologous groups present.

- Glk, Glucokinase (COG0837; EC 2.7.1.2): H9529_RS06050 (WP_223814312.1, 333 aa)
  D-glucose + ATP = D-glucose 6-phosphate + ADP + H(+)
- Pgi, Glucose-6-phosphate isomerase (COG0166; EC 5.3.1.9): H9529_RS05305 (WP_092891724.1, 533 aa)
  alpha-D-glucose 6-phosphate = beta-D-fructose 6-phosphate
- RbsK, 6-phosphofructokinase, ribokinase family (COG0524; EC 2.7.1.11): H9529_RS01500 (WP_092885867.1, 306 aa), H9529_RS05610 (WP_092890766.1, 303 aa), H9529_RS07020 (WP_092887901.1, 330 aa), H9529_RS11350 (WP_092884347.1, 288 aa), H9529_RS12850 (WP_092884861.1, 329 aa), H9529_RS18950 (WP_092889076.1, 311 aa), H9529_RS19750 (WP_092888649.1, 312 aa)
  beta-D-fructose 6-phosphate + ATP = beta-D-fructose 1,6-bisphosphate + ADP + H(+)
- FbaB, Fructose bisphosphate aldolase, class IA (COG1830; EC 4.1.2.13): H9529_RS00320 (WP_092885485.1, 309 aa)
  beta-D-fructose 1,6-bisphosphate = D-glyceraldehyde 3-phosphate + dihydroxyacetone phosphate
- TpiA, Triosephosphate isomerase (COG0149; EC 5.3.1.1): H9529_RS16340 (WP_092887008.1, 248 aa)
  D-glyceraldehyde 3-phosphate = dihydroxyacetone phosphate
- GapA, Glyceraldehyde-3-phosphate dehydrogenase (COG0057; EC 1.2.1.12): H9529_RS02970 (WP_092891270.1, 332 aa), H9529_RS19390 (WP_092888854.1, 332 aa)
  D-glyceraldehyde 3-phosphate + phosphate + NAD(+) = (2R)-3-phospho-glyceroyl phosphate + NADH + H(+)
- Pgk, 3-phosphoglycerate kinase (COG0126; EC 2.7.2.3): H9529_RS01060 (WP_092885723.1, 396 aa)
  (2R)-3-phosphoglycerate + ATP = (2R)-3-phospho-glyceroyl phosphate + ADP
- GpmI, Phosphoglycerate mutase, BPG-independent (COG0696; EC 5.4.2.12): H9529_RS12555 (WP_092884750.1, 510 aa)
  (2R)-2-phosphoglycerate = (2R)-3-phosphoglycerate
- Eno, Enolase (COG0148; EC 4.2.1.11): H9529_RS02910 (WP_092891292.1, 425 aa)
  (2R)-2-phosphoglycerate = phosphoenolpyruvate + H2O
- PykF, Pyruvate kinase (COG0469; EC 2.7.1.40): H9529_RS13205 (WP_092884984.1, 481 aa)
  pyruvate + ATP = phosphoenolpyruvate + ADP + H(+)
Not found in this genome: Hxk (COG5026), OxdD (COG2140), PfkA (COG0205), Pfk2 (COG4809), Fba (COG0191), Fba1 (COG3588), GpmA (COG0588), ApgM (COG3635)
